S-adenosyl-L-methionine cycle

Organism: Papaver somniferum
Source: Plant Reactome R-PSO-1119501; GO: L-methionine cycle (GO:0033353)

Inferred computationally, by protein orthology, from the curated rice pathway; names of forms and residue numbers follow that pathway's proteins.

Part of: Amino acid metabolism

Steps in order:

Step 1. Adenosylhomocysteinase
Reaction: AdoHcy + H2O → LHCYS + Ade-Rib
Takes place in: cytosol
Catalyst: Homologues of adenosylhomocysteinase (LOC_OS11G26850.1), adenosylhomocysteinase activity (EC 3.13.2.1)
Where:
  AdoHcy = S-adenosyl-L-homocysteine zwitterion
  LHCYS = L-homocysteine
  Ade-Rib = adenosine
  Homologues of adenosylhomocysteinase (LOC_OS11G26850.1) = any of LOC113299438, LOC113302735, LOC113282884, LOC113296659
Leads to: step 2

Step 2. 5-methyltetrahydropteroyltriglutamate--homocysteine S-methyltransferase
Reaction: LHCYS + 5-methyltetrahydropteroyltri-L-glutamate → L-Met + tetrahydropteroyltri-L-glutamate
Takes place in: cytosol
Catalyst: Homologues of 5-methyltetrahydropteroyltriglutamate--homocysteine methyltransferase (LOC_OS12G42876.1), 5-methyltetrahydropteroyltriglutamate-homocysteine S-methyltransferase activity (EC 2.1.1.14)
Where:
  5-methyltetrahydropteroyltri-L-glutamate = 5-methyltetrahydropteroyltri-L-glutamic acid
  L-Met = L-methionine zwitterion
  tetrahydropteroyltri-L-glutamate = tetrahydropteroyltri-L-glutamic acid
  Homologues of 5-methyltetrahydropteroyltriglutamate--homocysteine methyltransferase (LOC_OS12G42876.1) = any of LOC113320268, LOC113320503, LOC113313595, LOC113308795
Follows, from another pathway: cystathionine beta-lyase (in Methionine biosynthesis II)

Genes (8): LOC113282884, LOC113296659, LOC113299438, LOC113302735, LOC113308795, LOC113313595, LOC113320268, LOC113320503